Histidine metabolism - Mycolicibacterium sp. HK-90
KEGG pathway myh00340
Organism: Mycolicibacterium sp. HK-90 (Prokaryotes > Bacteria > Actinomycetota > Mycolicibacterium)
Derived from the reference map by orthology, which does not show that the pathway is active here.
Class: Metabolism > Amino acid metabolism

[Histidine biosynthesis, PRPP => histidine (module M00026, complete in this genome)]
Step 1: 5-Phospho-alpha-D-ribose 1-diphosphate <=> 1-(5-Phospho-D-ribosyl)-ATP. 1-(5-Phospho-D-ribosyl)-ATP + Diphosphate <=> ATP + 5-Phospho-alpha-D-ribose 1-diphosphate (R01071, EC 2.4.2.17). Catalysed by ATP phosphoribosyltransferase: hisG (QU592_18270).
Step 2: 1-(5-Phospho-D-ribosyl)-ATP => Phosphoribosyl-AMP. 1-(5-Phospho-D-ribosyl)-ATP + H2O <=> Phosphoribosyl-AMP + Diphosphate (R04035, EC 3.6.1.31). Catalysed by phosphoribosyl-ATP pyrophosphohydrolase: QU592_18275.
Step 3: Phosphoribosyl-AMP => 5-(5-Phospho-D-ribosylaminoformimino)-1-(5-phosphoribosyl)-imidazole-4-carboxamide. Phosphoribosyl-AMP + H2O <=> 5-(5-Phospho-D-ribosylaminoformimino)-1-(5-phosphoribosyl)-imidazole-4-carboxamide (R04037, EC 3.5.4.19). Catalysed by phosphoribosyl-AMP cyclohydrolase: hisI (QU592_15190).
Step 4: 5-(5-Phospho-D-ribosylaminoformimino)-1-(5-phosphoribosyl)-imidazole-4-carboxamide <=> N-(5'-Phospho-D-1'-ribulosylformimino)-5-amino-1-(5''-phospho-D-ribosyl)-4-imidazolecarboxamide (R04640, EC 5.3.1.16). Catalysed by phosphoribosyl isomerase A: priA (QU592_15175).
Step 5: N-(5'-Phospho-D-1'-ribulosylformimino)-5-amino-1-(5''-phospho-D-ribosyl)-4-imidazolecarboxamide => D-erythro-1-(Imidazol-4-yl)glycerol 3-phosphate. N-(5'-Phospho-D-1'-ribulosylformimino)-5-amino-1-(5''-phospho-D-ribosyl)-4-imidazolecarboxamide + L-Glutamine <=> D-erythro-1-(Imidazol-4-yl)glycerol 3-phosphate + 1-(5'-Phosphoribosyl)-5-amino-4-imidazolecarboxamide + L-Glutamate (R04558, EC 4.3.2.10). Catalysed by imidazole glycerol-phosphate synthase subunit HisF: hisF (QU592_15185); imidazole glycerol-phosphate synthase subunit HisH: hisH (QU592_15170).
Step 6: D-erythro-1-(Imidazol-4-yl)glycerol 3-phosphate => 3-(Imidazol-4-yl)-2-oxopropyl phosphate. D-erythro-1-(Imidazol-4-yl)glycerol 3-phosphate <=> 3-(Imidazol-4-yl)-2-oxopropyl phosphate + H2O (R03457, EC 4.2.1.19). Catalysed by imidazoleglycerol-phosphate dehydratase: hisB (QU592_15165).
Step 7: 3-(Imidazol-4-yl)-2-oxopropyl phosphate <=> L-Histidinol phosphate. L-Histidinol phosphate + 2-Oxoglutarate <=> 3-(Imidazol-4-yl)-2-oxopropyl phosphate + L-Glutamate (R03243, EC 2.6.1.9). Catalysed by histidinol-phosphate aminotransferase: QU592_06895, QU592_15160, cobC (QU592_18995), hisC (QU592_29350).
Step 8: L-Histidinol phosphate => L-Histidinol. L-Histidinol phosphate + H2O <=> L-Histidinol + Orthophosphate (R03013, EC 3.1.3.15). Catalysed by histidinol-phosphatase: hisN (QU592_09795).
Step 9: L-Histidinol => L-Histidinal. L-Histidinol + NAD+ <=> L-Histidinal + NADH + H+ (R03012, EC 1.1.1.23). Catalysed by histidinol dehydrogenase: hisD (QU592_15155).
Step 10: L-Histidinal => L-Histidine. L-Histidinal + H2O + NAD+ <=> L-Histidine + NADH + H+ (R01163, EC 1.1.1.23). Catalysed by histidinol dehydrogenase: hisD.

[Ergothioneine biosynthesis, bacteria, histidine => ergothioneine (module M01062, complete in this genome)]
Step 1: L-Glutamate + L-Cysteine => gamma-L-Glutamyl-L-cysteine. ATP + L-Glutamate + L-Cysteine <=> ADP + Orthophosphate + gamma-L-Glutamyl-L-cysteine (R00894, EC 6.3.2.2). Catalysed by glutamate---cysteine ligase: egtA (QU592_28800).
Step 2: New starting compound: L-Histidine => Hercynine. L-Histidine + 3 S-Adenosyl-L-methionine + H+ <=> Hercynine + 3 S-Adenosyl-L-homocysteine (R01169, EC 2.1.1.44). Catalysed by L-histidine Nalpha-methyltransferase: egtD (QU592_28785).
Step 3: gamma-L-Glutamyl-L-cysteine + Hercynine => gamma-L-Glutamyl-S-(hercyn-2-yl)-L-cysteine S-oxide. Hercynine + gamma-L-Glutamyl-L-cysteine + Oxygen <=> gamma-L-Glutamyl-S-(hercyn-2-yl)-L-cysteine S-oxide + H2O (R11013, EC 1.14.99.50). Catalysed by gamma-glutamyl hercynylcysteine S-oxide synthase: egtB (QU592_28795).
Step 4: gamma-L-Glutamyl-S-(hercyn-2-yl)-L-cysteine S-oxide => S-(Hercyn-2-yl)-L-cysteine S-oxide. gamma-L-Glutamyl-S-(hercyn-2-yl)-L-cysteine S-oxide + H2O <=> S-(Hercyn-2-yl)-L-cysteine S-oxide + L-Glutamate (R11021, EC 3.5.1.118). Catalysed by gamma-glutamyl hercynylcysteine S-oxide hydrolase: egtC (QU592_28790).
Step 5: S-(Hercyn-2-yl)-L-cysteine S-oxide => Ergothioneine. S-(Hercyn-2-yl)-L-cysteine S-oxide + Reduced acceptor <=> Ergothioneine + Pyruvate + Ammonia + Acceptor (R11023, EC 4.4.1.36). Catalysed by hercynylcysteine S-oxide lyase: egtE (QU592_28780).

[Further reactions]
* Imidazole-4-acetaldehyde => Imidazole-4-acetate. Imidazole-4-acetaldehyde + NAD+ + H2O <=> Imidazole-4-acetate + NADH + H+ (R04065, EC 1.2.1.3). Catalysed by aldehyde dehydrogenase (NAD+): QU592_01355, QU592_01435, QU592_02660, QU592_02705, QU592_10405, QU592_11905, QU592_12975, QU592_14245, QU592_21280, QU592_21330, QU592_26590.
* N-Methylhistamine => Methylimidazole acetaldehyde. N-Methylhistamine + H2O + Oxygen <=> Methylimidazole acetaldehyde + Ammonia + Hydrogen peroxide (R04674, EC 1.4.3.4). Catalysed by monoamine oxidase: QU592_04050, QU592_08620, QU592_09550, QU592_10650, QU592_17380.

[Modules complete in this genome]
* Histidine biosynthesis, PRPP => histidine (M00026)
* Ergothioneine biosynthesis, bacteria, histidine => ergothioneine (M01062)
